L-serine biosynthesis in Cronobacter turicensis z3032

Class: Amino-acid biosynthesis. Proteins placed by automatic annotation (unreviewed entries).

Sub-pathway: L-serine from 3-phospho-D-glycerate
Step 1 of 3: phosphoglycerate dehydrogenase (EC 1.1.1.95); 2-oxoglutarate reductase (EC 1.1.1.399). Genes: serA (Ctu_34620, C9XZT6)
  (2R)-3-phosphoglycerate + NAD(+) = 3-phosphooxypyruvate + NADH + H(+) [RHEA:12641]
  (R)-2-hydroxyglutarate + NAD(+) = 2-oxoglutarate + NADH + H(+) [RHEA:49612]
Step 2 of 3: phosphoserine transaminase (EC 2.6.1.52). Genes: serC (Ctu_15130, C9Y066)
  O-phospho-L-serine + 2-oxoglutarate = 3-phosphooxypyruvate + L-glutamate [RHEA:14329]
  4-(phosphooxy)-L-threonine + 2-oxoglutarate = (R)-3-hydroxy-2-oxo-4-phosphooxybutanoate + L-glutamate [RHEA:16573]
Step 3 of 3: phosphoserine phosphatase (EC 3.1.3.3). Genes: serB (Ctu_06020, C9XV02)
  O-phospho-D-serine + H2O = D-serine + phosphate [RHEA:24873]
  O-phospho-L-serine + H2O = L-serine + phosphate [RHEA:21208]
